5-phospho-alpha-D-ribose 1-diphosphate biosynthesis in Methanococcoides methylutens

Class: Metabolic intermediate biosynthesis. Proteins placed by automatic annotation (unreviewed entries).

Sub-pathway: 5-phospho-alpha-D-ribose 1-diphosphate from D-ribose 5-phosphate (route I)
Step 1 of 1: ribose-phosphate diphosphokinase (EC 2.7.6.1). Genes: prs (LI82_03025, A0A099T1K5)
  D-ribose 5-phosphate + ATP = 5-phospho-alpha-D-ribose 1-diphosphate + AMP + H(+) [RHEA:15609]
